Organism: Zea mays
Source: MapMan bin assignment (MapMan store resource 537)

Component (1):
- LOC100282740 (MON1)

Component (2):
LOC100280223 Zm00001d050353

MapMan bin: Vesicle trafficking > multi-pathway trafficking regulation > vesicle tethering > RAB5-RAB7-dependent pathway > MON1-CCZ1 RAB7 nucleotide exchange factor complex
Identifier: 22.5.2.5.5
Parent bin: Vesicle trafficking > multi-pathway trafficking regulation > vesicle tethering > RAB5-RAB7-dependent pathway
Child terms with annotated genes: Vesicle trafficking > multi-pathway trafficking regulation > vesicle tethering > RAB5-RAB7-dependent pathway > MON1-CCZ1 RAB7 nucleotide exchange factor complex > component MON1/SAND (1); Vesicle trafficking > multi-pathway trafficking regulation > vesicle tethering > RAB5-RAB7-dependent pathway > MON1-CCZ1 RAB7 nucleotide exchange factor complex > component CCZ1 (2)
